Organism: Rattus norvegicus (translated from human by orthology)
Evidence: text mining, prediction, high-throughput screens or automatic expansion of pathway diagrams; not curated as such by hand

Text-mined or predicted regulation:
- Transcription factors without a cited paper, each regulates transcription of [this gene product]: A0A8I5ZMQ8 [PAZAR, DoRothEA confidence D]

Target: Chac2
Identifier: Q641Z5
Protein name: Putative glutathione-specific gamma-glutamylcyclotransferase 2